Purine nucleoside salvage in Planctopirus hydrillae

Class: Purine metabolism. Proteins placed by automatic annotation (unreviewed entries).

Other members. Genes: A6X21_14135 (A0A1C3E458)
